# Carbapenem biosynthesis - Verrucosispora sp. NA02020
KEGG pathway ver00332
Organism: Verrucosispora sp. NA02020 (Prokaryotes > Bacteria > Actinomycetota > Micromonospora)
The steps and any description are KEGG's general ones. This genome's genes are matched to them by orthology.
Class: Metabolism > Biosynthesis of other secondary metabolites

[Reactions]
  L-Glutamate => L-Glutamyl 5-phosphate. ATP + L-Glutamate <=> ADP + L-Glutamyl 5-phosphate (R00239, EC 2.7.2.11). Catalysed by glutamate 5-kinase: HUT12_28680.
  L-Glutamyl 5-phosphate => L-Glutamate 5-semialdehyde. L-Glutamate 5-semialdehyde + Orthophosphate + NADP+ <=> L-Glutamyl 5-phosphate + NADPH + H+ (R03313, EC 1.2.1.41). Catalysed by glutamate-5-semialdehyde dehydrogenase: HUT12_28685.
